MapMan bin: Protein modification > targeting peptide maturation > mitochondrion > IMP inner mitochondrial membrane signal peptidase heterodimer > component IMP1
Species: Malus domestica
Database: MapMan bin assignment (PLAZA 5.0)
Identifier: 18.11.2.1.1
Parent bin: Protein modification > targeting peptide maturation > mitochondrion > IMP inner mitochondrial membrane signal peptidase heterodimer

Genes assigned to this bin (2):
- MD05G1287400
- MD11G1273900
